Organism: Zea mays CML247
Source: MaizeGDB_E2P2_CML247 E2P2 pathway table (computationally predicted pathway/genome database)

Reaction steps:
1. a 2,3,4-saturated fatty acyl CoA + H2O => a 2,3,4-saturated fatty acid + coenzyme A + H+ (EC 3.1.2.20; location: periplasm (sensu Gram-negative Bacteria), cytosol)
   enzyme: acyl-CoA hydrolase, encoded by Zm00023ab106040, Zm00023ab149470, Zm00023ab441980

Genes (3): Zm00023ab106040, Zm00023ab149470, Zm00023ab441980

The pathway described above is: acyl-CoA hydrolysis

Identifier: PWY-5148
Synonyms: acyl-CoA thioesterase pathway
Pathway class: Fatty Acid and Lipid Biosynthesis
Evidence in the reference record: experimental

Summary (from the reference record of this pathway):
Acyl-CoA thioesterase hydrolyzes fatty acyl-CoAs to free fatty acids. In eukaryotes, the enzyme activity has been detected in the cytosol, ER, mitochondrion and peroxisome. In prokaryotes, the enzymes activity is localized in the periplasm and cytosol. The physiological roles of acyl-CoA thioesterase remain unclear. Works in animal and yeast shed some preliminary clue about the involvement of the enzyme in fatty acid oxidation. ACH2 is the first cloned plant acyl-CoA thioesterase[PMID 14660652]. The gene is highly expressed in mature tissues rather than in germinating seedlings where fatty acid beta-oxidation predominantly occurs. It indicates the role of ACH2 is not linked to fatty acid oxidation.
